Clusters of the STRING functional association network
Organism: Pristionchus pacificus

Androgen biosynthesis, and acyl-CoA desaturase activity: WBGene00272087, WBGene00272330, WBGene00278883, WBGene00097155, WBGene00107500, WBGene00108288, WBGene00110980, WBGene00112953, WBGene00114172, WBGene00117850
Androgen biosynthesis, and 3-oxo-5-alpha-steroid 4-dehydrogenase: WBGene00272087, WBGene00272330, WBGene00107500, WBGene00112953, WBGene00114172
Mixed, incl. MAPK cascade, and Sigma factor PP2C-like phosphatases: WBGene00272178, WBGene00273416, WBGene00273986, WBGene00273700, WBGene00273483, WBGene00274773, WBGene00274695, WBGene00275642, WBGene00275245, WBGene00276327, WBGene00276004, WBGene00276665, WBGene00277750, WBGene00278633, WBGene00279581, WBGene00280388, WBGene00281588, WBGene00281658, WBGene00282298, WBGene00090827, WBGene00090956, WBGene00091221, WBGene00092850, WBGene00093035, WBGene00093706, WBGene00094443, WBGene00094939, WBGene00097791, WBGene00098199, WBGene00101276, WBGene00104902, WBGene00105718, WBGene00106057, WBGene00106254, WBGene00106528, WBGene00108627, WBGene00108698, WBGene00108715, WBGene00109274, WBGene00109393, WBGene00109939, WBGene00110141, WBGene00111553, WBGene00112177, WBGene00112864, WBGene00113726, WBGene00114661, WBGene00115096, WBGene00115305, WBGene00116056, WBGene00116771, WBGene00117214, WBGene00118069, WBGene00118623
Mixed, incl. Stress-activated MAPK cascade, and Sigma factor PP2C-like phosphatases: WBGene00273416, WBGene00273986, WBGene00273700, WBGene00273483, WBGene00274773, WBGene00274695, WBGene00275642, WBGene00275245, WBGene00276327, WBGene00276004, WBGene00276665, WBGene00277750, WBGene00278633, WBGene00279581, WBGene00280388, WBGene00281588, WBGene00281658, WBGene00090827, WBGene00090956, WBGene00091221, WBGene00092850, WBGene00093035, WBGene00094939, WBGene00097791, WBGene00098199, WBGene00101276, WBGene00104902, WBGene00106057, WBGene00106254, WBGene00106528, WBGene00108627, WBGene00108698, WBGene00108715, WBGene00109274, WBGene00109393, WBGene00109939, WBGene00110141, WBGene00111553, WBGene00112177, WBGene00112864, WBGene00113726, WBGene00114661, WBGene00115096, WBGene00115305, WBGene00116056, WBGene00116771, WBGene00117214, WBGene00118069, WBGene00118623
snRNA processing, and Dolichyl-phosphate-mannose-protein mannosyltransferase activity: WBGene00202733, WBGene00203876, WBGene00276189, WBGene00276738, WBGene00277993, WBGene00277550, WBGene00089805, WBGene00091665, WBGene00091738, WBGene00097154, WBGene00101259, WBGene00102036, WBGene00113019, WBGene00113238, WBGene00115266, WBGene00118157
snRNA processing, and Dolichyl-phosphate-mannose-protein mannosyltransferase activity: WBGene00202733, WBGene00203876, WBGene00276189, WBGene00276738, WBGene00277550, WBGene00097154, WBGene00101259, WBGene00102036, WBGene00113019, WBGene00115266, WBGene00118157
snRNA processing: WBGene00202733, WBGene00203876, WBGene00097154, WBGene00102036, WBGene00118157
Mixed, incl. NOD1/2 Signaling Pathway, and Sigma factor PP2C-like phosphatases: WBGene00273416, WBGene00273986, WBGene00273700, WBGene00274773, WBGene00275245, WBGene00276327, WBGene00278633, WBGene00280388, WBGene00281588, WBGene00281658, WBGene00090827, WBGene00090956, WBGene00091221, WBGene00092850, WBGene00093035, WBGene00094939, WBGene00097791, WBGene00098199, WBGene00101276, WBGene00104902, WBGene00106057, WBGene00106528, WBGene00108627, WBGene00108715, WBGene00109274, WBGene00109393, WBGene00109939, WBGene00111553, WBGene00112177, WBGene00112864, WBGene00113726, WBGene00114661, WBGene00116056, WBGene00116771, WBGene00117214, WBGene00118069, WBGene00118623
Mixed, incl. NOD1/2 Signaling Pathway, and Sigma factor PP2C-like phosphatases: WBGene00273416, WBGene00273986, WBGene00273700, WBGene00274773, WBGene00281588, WBGene00281658, WBGene00090827, WBGene00090956, WBGene00091221, WBGene00093035, WBGene00094939, WBGene00098199, WBGene00101276, WBGene00106057, WBGene00106528, WBGene00108627, WBGene00108715, WBGene00109274, WBGene00109393, WBGene00109939, WBGene00111553, WBGene00112177, WBGene00112864, WBGene00113726, WBGene00116771, WBGene00117214, WBGene00118069
Organic cation/anion/zwitterion transport, and Sodium:solute symporter family: WBGene00273311, WBGene00273490, WBGene00273442, WBGene00277025, WBGene00278563, WBGene00094491, WBGene00106678, WBGene00106773, WBGene00111561, WBGene00112172, WBGene00113112
Mixed, incl. NOD1/2 Signaling Pathway, and MAP kinase kinase activity: WBGene00273416, WBGene00273986, WBGene00273700, WBGene00274773, WBGene00281588, WBGene00091221, WBGene00093035, WBGene00094939, WBGene00098199, WBGene00101276, WBGene00106057, WBGene00106528, WBGene00108627, WBGene00108715, WBGene00109274, WBGene00109939, WBGene00111553, WBGene00112177, WBGene00112864, WBGene00113726, WBGene00116771, WBGene00117214
Plasma-membrane choline transporter, and Acetylcholine biosynthetic process: WBGene00273311, WBGene00273490, WBGene00273442, WBGene00106678, WBGene00106773
Mostly uncharacterized, incl. Frs2-mediated activation, and Calcium channel regulator activity: WBGene00273986, WBGene00281588, WBGene00091221, WBGene00093035, WBGene00094939, WBGene00098199, WBGene00101276, WBGene00106057, WBGene00109274, WBGene00112177, WBGene00113726, WBGene00117214
Mixed, incl. Calcium channel regulator activity, and Skeletal muscle myosin thick filament assembly: WBGene00091221, WBGene00093035, WBGene00094939, WBGene00112177, WBGene00113726
Fatty acid elongase activity, and Long-chain fatty acid-CoA ligase activity: WBGene00274920, WBGene00274899, WBGene00274652, WBGene00278862, WBGene00279172, WBGene00279617, WBGene00279448, WBGene00279145, WBGene00279956, WBGene00281865, WBGene00284040, WBGene00090574, WBGene00091058, WBGene00091888, WBGene00092577, WBGene00092910, WBGene00093212, WBGene00093215, WBGene00095383, WBGene00095827, WBGene00095961, WBGene00096745, WBGene00099506, WBGene00100505, WBGene00100516, WBGene00104901, WBGene00107853, WBGene00109066, WBGene00110235, WBGene00112751, WBGene00112757, WBGene00115977
Fatty acid elongase activity, and Long-chain fatty acid-CoA ligase activity: WBGene00274920, WBGene00274899, WBGene00274652, WBGene00278862, WBGene00279172, WBGene00279617, WBGene00279956, WBGene00281865, WBGene00284040, WBGene00090574, WBGene00091058, WBGene00092577, WBGene00092910, WBGene00093212, WBGene00095383, WBGene00095827, WBGene00095961, WBGene00096745, WBGene00099506, WBGene00100505, WBGene00100516, WBGene00104901, WBGene00107853, WBGene00109066, WBGene00110235, WBGene00112751, WBGene00115977
Fatty acid elongase activity, and Long-chain fatty acid-CoA ligase activity: WBGene00274899, WBGene00274652, WBGene00279172, WBGene00279956, WBGene00281865, WBGene00284040, WBGene00090574, WBGene00091058, WBGene00092577, WBGene00092910, WBGene00093212, WBGene00095827, WBGene00095961, WBGene00096745, WBGene00099506, WBGene00100505, WBGene00100516, WBGene00104901, WBGene00107853, WBGene00110235, WBGene00112751, WBGene00115977
Long-chain fatty acid-CoA ligase activity, and Fatty acid elongase activity: WBGene00274899, WBGene00274652, WBGene00279956, WBGene00281865, WBGene00284040, WBGene00090574, WBGene00091058, WBGene00092577, WBGene00093212, WBGene00095827, WBGene00095961, WBGene00099506, WBGene00100516, WBGene00107853, WBGene00110235, WBGene00112751, WBGene00115977
Long-chain fatty acid-CoA ligase activity, and Carnitine O-palmitoyltransferase activity: WBGene00281865, WBGene00090574, WBGene00091058, WBGene00095827, WBGene00095961, WBGene00099506, WBGene00107853, WBGene00110235, WBGene00112751, WBGene00115977
Carnitine O-palmitoyltransferase activity, and Long-chain fatty acid-CoA ligase activity: WBGene00281865, WBGene00099506, WBGene00107853, WBGene00112751, WBGene00115977
Alpha/beta hydrolase fold, and Carboxylesterase family: WBGene00203394, WBGene00272658, WBGene00273552, WBGene00275313, WBGene00277616, WBGene00277796, WBGene00279282, WBGene00279284, WBGene00280311, WBGene00280029, WBGene00280419, WBGene00280735, WBGene00281679, WBGene00089919, WBGene00090247, WBGene00091577, WBGene00092339, WBGene00092864, WBGene00093321, WBGene00093375, WBGene00093887, WBGene00094202, WBGene00095320, WBGene00096174, WBGene00096573, WBGene00097978, WBGene00098431, WBGene00099564, WBGene00099633, WBGene00100109, WBGene00100331, WBGene00102617, WBGene00103899, WBGene00104641, WBGene00104667, WBGene00105292, WBGene00106628, WBGene00106791, WBGene00107893, WBGene00110758, WBGene00111272, WBGene00111545, WBGene00111745, WBGene00112469, WBGene00113308, WBGene00113333, WBGene00113349, WBGene00113880, WBGene00114866, WBGene00115227, WBGene00115800, WBGene00117223, WBGene00117412, WBGene00117839, WBGene00118076, WBGene00118181, WBGene00118322, WBGene00118553
Alpha/beta hydrolase fold, and Carboxylesterase family: WBGene00203394, WBGene00272658, WBGene00273552, WBGene00275313, WBGene00277616, WBGene00277796, WBGene00279282, WBGene00279284, WBGene00280311, WBGene00280029, WBGene00280735, WBGene00281679, WBGene00089919, WBGene00090247, WBGene00092339, WBGene00093321, WBGene00093375, WBGene00093887, WBGene00094202, WBGene00095320, WBGene00096174, WBGene00096573, WBGene00097978, WBGene00098431, WBGene00099564, WBGene00100109, WBGene00100331, WBGene00102617, WBGene00103899, WBGene00104667, WBGene00105292, WBGene00106628, WBGene00106791, WBGene00107893, WBGene00110758, WBGene00111272, WBGene00111545, WBGene00111745, WBGene00112469, WBGene00113308, WBGene00113333, WBGene00113349, WBGene00113880, WBGene00114866, WBGene00115227, WBGene00115800, WBGene00117223, WBGene00117839, WBGene00118076, WBGene00118181, WBGene00118322, WBGene00118553
Alpha/beta hydrolase fold, and Carboxylesterase family: WBGene00272658, WBGene00273552, WBGene00275313, WBGene00277616, WBGene00277796, WBGene00279282, WBGene00279284, WBGene00280311, WBGene00280029, WBGene00280735, WBGene00281679, WBGene00092339, WBGene00093321, WBGene00093375, WBGene00094202, WBGene00095320, WBGene00096174, WBGene00096573, WBGene00097978, WBGene00098431, WBGene00099564, WBGene00100109, WBGene00100331, WBGene00102617, WBGene00103899, WBGene00104667, WBGene00105292, WBGene00106628, WBGene00106791, WBGene00107893, WBGene00111272, WBGene00111545, WBGene00111745, WBGene00112469, WBGene00113308, WBGene00113333, WBGene00113349, WBGene00113880, WBGene00114866, WBGene00115227, WBGene00115800, WBGene00117223, WBGene00117839, WBGene00118076, WBGene00118181, WBGene00118553
Alpha/beta hydrolase fold, and Carboxylesterase family: WBGene00272658, WBGene00273552, WBGene00275313, WBGene00277616, WBGene00277796, WBGene00279282, WBGene00279284, WBGene00280311, WBGene00280029, WBGene00280735, WBGene00281679, WBGene00092339, WBGene00093321, WBGene00093375, WBGene00094202, WBGene00095320, WBGene00096573, WBGene00097978, WBGene00098431, WBGene00100109, WBGene00100331, WBGene00103899, WBGene00104667, WBGene00105292, WBGene00106628, WBGene00106791, WBGene00107893, WBGene00111272, WBGene00111545, WBGene00112469, WBGene00113308, WBGene00113333, WBGene00113349, WBGene00113880, WBGene00114866, WBGene00115227, WBGene00117223, WBGene00117839, WBGene00118076, WBGene00118181, WBGene00118553
Mixed, incl. Alpha/beta hydrolase fold, and CAAX-box protein processing: WBGene00273552, WBGene00275313, WBGene00277616, WBGene00279284, WBGene00280029, WBGene00280735, WBGene00281679, WBGene00092339, WBGene00093321, WBGene00093375, WBGene00094202, WBGene00095320, WBGene00096573, WBGene00097978, WBGene00098431, WBGene00100109, WBGene00100331, WBGene00103899, WBGene00104667, WBGene00105292, WBGene00106628, WBGene00106791, WBGene00107893, WBGene00111272, WBGene00111545, WBGene00112469, WBGene00113308, WBGene00113333, WBGene00113349, WBGene00113880, WBGene00114866, WBGene00115227, WBGene00117223, WBGene00117839, WBGene00118076, WBGene00118553
Alpha/beta hydrolase fold, and Carboxylesterase family: WBGene00273552, WBGene00277616, WBGene00279284, WBGene00280029, WBGene00280735, WBGene00281679, WBGene00093321, WBGene00093375, WBGene00096573, WBGene00098431, WBGene00100109, WBGene00100331, WBGene00103899, WBGene00104667, WBGene00105292, WBGene00106628, WBGene00111545, WBGene00112469, WBGene00113308, WBGene00113333, WBGene00113349, WBGene00113880, WBGene00114866, WBGene00117839, WBGene00118076, WBGene00118553
Alpha/beta hydrolase fold, and Neurexins and neuroligins: WBGene00273552, WBGene00277616, WBGene00279284, WBGene00280029, WBGene00280735, WBGene00098431, WBGene00100109, WBGene00100331, WBGene00103899, WBGene00104667, WBGene00105292, WBGene00106628, WBGene00111545, WBGene00112469, WBGene00113308, WBGene00113333, WBGene00113349, WBGene00114866, WBGene00117839, WBGene00118076, WBGene00118553
Mixed, incl. Cholinesterase activity, and Postsynapse assembly: WBGene00277616, WBGene00279284, WBGene00280029, WBGene00280735, WBGene00103899, WBGene00104667, WBGene00105292, WBGene00106628, WBGene00112469, WBGene00113308, WBGene00113333, WBGene00113349, WBGene00114866, WBGene00117839, WBGene00118076, WBGene00118553
Mixed, incl. Cholinesterase activity, and Postsynapse assembly: WBGene00279284, WBGene00280029, WBGene00103899, WBGene00104667, WBGene00105292, WBGene00106628, WBGene00113308, WBGene00113333, WBGene00114866, WBGene00117839, WBGene00118553
Cholinesterase activity, and Postsynapse assembly: WBGene00105292, WBGene00106628, WBGene00113308, WBGene00113333, WBGene00114866, WBGene00118553
CAAX-box protein processing, and Prenylation: WBGene00094202, WBGene00097978, WBGene00106791, WBGene00107893, WBGene00117223
Vitamin B6 metabolic process, and HAD-hyrolase-like: WBGene00091577, WBGene00092864, WBGene00099633, WBGene00104641, WBGene00117412
Mixed, incl. Glycoside metabolic process, and Sulfuric ester hydrolase activity: WBGene00274708, WBGene00274714, WBGene00275274, WBGene00276399, WBGene00276480, WBGene00278136, WBGene00279108, WBGene00283690, WBGene00281904, WBGene00090452, WBGene00091817, WBGene00092040, WBGene00092275, WBGene00094013, WBGene00095689, WBGene00099962, WBGene00100044, WBGene00102011, WBGene00102101, WBGene00106092, WBGene00108628, WBGene00110436, WBGene00110794, WBGene00110844, WBGene00111469, WBGene00111556, WBGene00112851, WBGene00113029, WBGene00113298, WBGene00114527, WBGene00114906
Mixed, incl. Glycosyl hydrolases family 2, and Sulfuric ester hydrolase activity: WBGene00276399, WBGene00276480, WBGene00283690, WBGene00091817, WBGene00092040, WBGene00092275, WBGene00094013, WBGene00095689, WBGene00099962, WBGene00100044, WBGene00108628, WBGene00110844, WBGene00112851, WBGene00113029, WBGene00113298, WBGene00114527, WBGene00114906
Sulfuric ester hydrolase activity, and Glycolipid catabolic process: WBGene00276480, WBGene00091817, WBGene00092275, WBGene00095689, WBGene00099962, WBGene00100044, WBGene00108628, WBGene00110844, WBGene00112851, WBGene00113029, WBGene00114527
Galactosidase activity, and Sulfuric ester hydrolase activity: WBGene00099962, WBGene00108628, WBGene00110844, WBGene00112851, WBGene00113029, WBGene00114527
NOD1/2 Signaling Pathway, and MAP kinase kinase activity: WBGene00273416, WBGene00273700, WBGene00274773, WBGene00106528, WBGene00108627, WBGene00108715, WBGene00109939, WBGene00111553, WBGene00112864, WBGene00116771
Glycosyl hydrolases family 2, sugar binding domain, and Glycoside biosynthetic process: WBGene00276399, WBGene00283690, WBGene00092040, WBGene00094013, WBGene00113298, WBGene00114906
Mixed, incl. Negative regulation of meiotic chromosome separation, and Antifungal innate immune response: WBGene00273416, WBGene00273700, WBGene00274773, WBGene00106528, WBGene00108715
Mixed, incl. Sulfation, and Regulation of response to osmotic stress: WBGene00274708, WBGene00275274, WBGene00278136, WBGene00281904, WBGene00090452, WBGene00102101, WBGene00106092, WBGene00110436, WBGene00110794, WBGene00111469, WBGene00111556
